Glucosinolate biosynthesis - Solanum dulcamara (climbing nightshade)
KEGG pathway sdul00966
Organism: Solanum dulcamara (climbing nightshade) (Eukaryotes > Plants > Eudicots > Nightshade family)
Derived from the reference map by orthology, which does not show that the pathway is active here.
Class: Metabolism > Biosynthesis of other secondary metabolites

[Reactions]
- L-Leucine <=> 4-Methyl-2-oxopentanoate. L-Leucine + 2-Oxoglutarate <=> 4-Methyl-2-oxopentanoate + L-Glutamate (R01090, EC 2.6.1.42). Catalysed by branched-chain amino acid aminotransferase: 129889826, 129889834, 129904621, 129904622, 129891121, 129873639.
- L-Valine <=> 3-Methyl-2-oxobutanoic acid. L-Valine + 2-Oxoglutarate <=> 3-Methyl-2-oxobutanoic acid + L-Glutamate (R01214, EC 2.6.1.42). Catalysed by branched-chain amino acid aminotransferase: 129889826, 129889834, 129904621, 129904622, 129891121, 129873639.
- L-Isoleucine <=> (S)-3-Methyl-2-oxopentanoic acid. L-Isoleucine + 2-Oxoglutarate <=> (S)-3-Methyl-2-oxopentanoic acid + L-Glutamate (R02199, EC 2.6.1.42). Catalysed by branched-chain amino acid aminotransferase: 129889826, 129889834, 129904621, 129904622, 129891121, 129873639.
- Indolylmethylthiohydroximate => Indolylmethyl-desulfoglucosinolate. Indolylmethylthiohydroximate + UDP-glucose <=> Indolylmethyl-desulfoglucosinolate + UDP (R08164, EC 2.4.1.195). Catalysed by N-hydroxythioamide S-beta-glucosyltransferase: 129880289, 129875286.
- 2-(2'-Methylthio)ethylmalic acid <=> 3-(2'-Methylthio)ethylmalic acid (R08620, EC 4.2.1.170). Catalysed by 3-isopropylmalate/(R)-2-methylmalate dehydratase large subunit: 129893859.
- 2-Oxo-5-methylthiopentanoic acid <=> Homomethionine. 2-Oxo-5-methylthiopentanoic acid + L-Amino acid <=> Homomethionine + 2-Oxo acid (R08622, EC 2.6.1.-). Catalysed by branched-chain amino acid aminotransferase: 129889826, 129889834, 129904621, 129904622, 129891121, 129873639.
- 4-Methylthiobutylthiohydroximate => 3-Methylthiopropyl-desulfoglucosinolate. 4-Methylthiobutylthiohydroximate + UDP-glucose <=> 3-Methylthiopropyl-desulfoglucosinolate + UDP (R08668, EC 2.4.1.195). Catalysed by N-hydroxythioamide S-beta-glucosyltransferase: 129880289, 129875286.
- 2-(3'-Methylthio)propylmalic acid <=> 3-(3'-Methylthio)propylmalic acid (R08624, EC 4.2.1.170). Catalysed by 3-isopropylmalate/(R)-2-methylmalate dehydratase large subunit: 129893859.
- 2-Oxo-6-methylthiohexanoic acid <=> Dihomomethionine. 2-Oxo-6-methylthiohexanoic acid + L-Amino acid <=> Dihomomethionine + 2-Oxo acid (R08626, EC 2.6.1.-). Catalysed by branched-chain amino acid aminotransferase: 129889826, 129889834, 129904621, 129904622, 129891121, 129873639.
- 2-(4'-Methylthio)butylmalic acid <=> 3-(4'-Methylthio)butylmalic acid (R08628, EC 4.2.1.170). Catalysed by 3-isopropylmalate/(R)-2-methylmalate dehydratase large subunit: 129893859.
- 2-(5'-Methylthio)pentylmalic acid <=> 3-(5'-Methylthio)pentylmalic acid (R08634, EC 4.2.1.170). Catalysed by 3-isopropylmalate/(R)-2-methylmalate dehydratase large subunit: 129893859.
- 2-(6'-Methylthio)hexylmalic acid <=> 3-(6'-Methylthio)hexylmalic acid (R08641, EC 4.2.1.170). Catalysed by 3-isopropylmalate/(R)-2-methylmalate dehydratase large subunit: 129893859.
- 2-(7'-Methylthio)heptylmalic acid <=> 3-(7'-Methylthio)heptylmalic acid (R08645, EC 4.2.1.170). Catalysed by 3-isopropylmalate/(R)-2-methylmalate dehydratase large subunit: 129893859.
- Phenylacetothiohydroximate => Benzyl-desulfoglucosinolate. UDP-glucose + Phenylacetothiohydroximate <=> UDP + Desulfoglucotropeolin (R03213, EC 2.4.1.195). Catalysed by N-hydroxythioamide S-beta-glucosyltransferase: 129880289, 129875286.
